One subsystem of Gut microbiome atlas model msp_0851, a genome-scale metabolic model of unclassified Clostridiales Family XIII. Incertae Sedis (metagenomic species pangenome msp_0851): 11 reactions.
The model file names no subsystems; reactions are grouped by the subsystem or pathway that their identifiers have in BiGG, VMH, KEGG or MetaCyc, so a group may be only a fragment of its pathway.

reaction | equation | compartment | EC | gene rule | PMID
Hexosaminidase | H2O + Chitobiose => 2 N-Acetyl-D-glucosamine | cytosol | 3.2.1.52 | - | -
N-Acetyl-D-glucosamine-6-phosphate amidohydrolase | H2O + N-Acetyl-D-glucosamine 6-phosphate => Acetate + D-Glucosamine phosphate | cytosol | 3.5.1.25 | - | -
D-Glucosamine 1-phosphate 1,6-phosphomutase | D-Glucosamine1-phosphate <=> D-Glucosamine phosphate | cytosol | 5.4.2.10, 5.4.2.2 | - | -
Acetyl-CoA:D-glucosamine-1-phosphate N-acetyltransferase | Acetyl-CoA + D-Glucosamine1-phosphate => CoA + H+ + N-Acetyl-D-glucosamine1-phosphate | cytosol | 2.3.1.157, 2.3.1.4 | - | -
UTP:N-acetyl-alpha-D-glucosamine-1-phosphate uridylyltransferase | UTP + N-Acetyl-D-glucosamine1-phosphate <=> PPi + UDP-N-acetylglucosamine | cytosol | 2.7.7.23 | - | -
UDP-N-acetyl-D-glucosamine 2-epimerase | UDP-N-acetylglucosamine <=> UDP-N-acetyl-D-mannosamine | cytosol | 5.1.3.14 | - | -
rxn01953 | H2O + UDP-N-acetyl-D-mannosamine => UDP + N-Acetyl-D-mannosamine | cytosol | 3.1.4.-, 5.1.3.14 | - | -
UDP-N-acetyl-D-glucosamine:NAD+ 6-oxidoreductase | H2O + 2 NAD + UDP-N-acetylglucosamine => 2 NADH + 3 H+ + UDP-N-acetyl-D-glucosaminouronate | cytosol | 1.1.1.136 | - | -
Phosphoenolpyruvate:UDP-N-acetyl-D-glucosamine | UDP-N-acetylglucosamine + Phosphoenolpyruvate <=> Phosphate + H+ + UDP-N-acetylglucosamine enolpyruvate | cytosol | 2.5.1.7 | - | -
UDP-N-acetylmuramate:NADP+ oxidoreductase | NADH + H+ + UDP-N-acetylglucosamine enolpyruvate => NAD + UDP-MurNAc | cytosol | 1.1.1.158 | - | -
UDP-N-acetylmuramate:NADP+ oxidoreductase | NADPH + H+ + UDP-N-acetylglucosamine enolpyruvate => NADP + UDP-MurNAc | cytosol | 1.1.1.158 | - | -

Subsystem: Amino sugar and nucleotide sugar metabolism